Tetrahydrofolate interconversion in Candidatus Borkfalkia ceftriaxoniphila

Class: One-carbon metabolism. Proteins placed by automatic annotation (unreviewed entries).

Member: glycine hydroxymethyltransferase (EC 2.1.2.1). Genes: glyA (ESZ91_05840, A0A4Q2KD19)
  (6R)-5,10-methylene-5,6,7,8-tetrahydrofolate + glycine + H2O = (6S)-5,6,7,8-tetrahydrofolate + L-serine [RHEA:15481]
Member: methylenetetrahydrofolate reductase (NADH) (EC 1.5.1.54); methylenetetrahydrofolate reductase [NAD(P)H] (EC 1.5.1.20). Genes: metF (ESZ91_02950, A0A4Q2KD93)
  (6S)-5-methyl-5,6,7,8-tetrahydrofolate + NAD(+) = (6R)-5,10-methylene-5,6,7,8-tetrahydrofolate + NADH + H(+) [RHEA:19821]
Member: formate--tetrahydrofolate ligase (EC 6.3.4.3). Genes: fhs (ESZ91_01895, A0A4Q2KCZ3)
  (6S)-5,6,7,8-tetrahydrofolate + formate + ATP = (6R)-10-formyltetrahydrofolate + ADP + phosphate [RHEA:20221]
Member: methylenetetrahydrofolate dehydrogenase (NADP(+)) (EC 1.5.1.5); methenyltetrahydrofolate cyclohydrolase (EC 3.5.4.9). Genes: folD (ESZ91_08935, A0A4Q2K8E3)
  (6R)-5,10-methylene-5,6,7,8-tetrahydrofolate + NADP(+) = (6R)-5,10-methenyltetrahydrofolate + NADPH [RHEA:22812]
  (6R)-5,10-methenyltetrahydrofolate + H2O = (6R)-10-formyltetrahydrofolate + H(+) [RHEA:23700]
